Lipoprotein biosynthesis (signal peptide cleavage) in Larkinella humicola

Class: Protein modification. Proteins placed by automatic annotation (unreviewed entries).

Other members. Genes: lspA (F0P93_12990, A0A5N1JK91)
